Organism: Oropetium thomaeum
Source: MapMan bin assignment (PLAZA 5.0)

Genes assigned to this bin (2):
- Ot_Chr4_g08158
- Ot_Chr2_g06575

MapMan bin: Cell wall organisation > pectin > homogalacturonan > biosynthesis > GAUT1:GAUT7 galacturonosyltransferase heterodimer > component GAUT1
Identifier: 21.3.1.1.1.1
Parent bin: Cell wall organisation > pectin > homogalacturonan > biosynthesis > GAUT1:GAUT7 galacturonosyltransferase heterodimer
